7962 (GEMsforTrophicLevels): Fatty acid oxidation (part 4 of 4)
Organism: Cyprinus carpio
471 reactions and 109 genes.

- CoA + FAD + H2O + NAD+ + palmitoyl-CoA → acetyl-CoA + FADH2 + H+ + myristoyl-CoA + NADH in the mitochondria. Fatty Acid Beta Oxidation (C16->C14), Mitochondrial, encoded by (ENSCCRG00000010839 or ENSCCRG00000018116) and (ENSCCRG00000010774 or ENSCCRG00000010860) and ENSCCRG00000000716. PMID 20195903, 20490924.
- myristoyl-CoA + NADP+ ⇌ (2E)-tetradecenoyl-CoA + H+ + NADPH in the mitochondria. Trans-Tetradec-2-Enoyl Coenzyme A Reductase (EC 1.3.1.38), encoded by ENSCCRG00000018124 or ENSCCRG00000024675. PMID 12654921.
- myristoyl-CoA + ubiquinone → (2E)-tetradecenoyl-CoA + ubiquinol in the mitochondria. Acyl-CoA Oxidase (EC 1.3.3.6), encoded by acox1 or ENSCCRG00000043466. PMID 17603022, 1774065, 3597357, 6240978, 7876265.
- CoA + FAD + H2O + myristoyl-CoA + NAD+ → acetyl-CoA + FADH2 + H+ + lauroyl-CoA + NADH in the mitochondria. Fatty Acid Beta Oxidation (C14->C12), Mitochondrial, encoded by (ENSCCRG00000010839 or ENSCCRG00000018116) and (ENSCCRG00000010774 or ENSCCRG00000010860) and ENSCCRG00000000716. PMID 20195903, 20490924.
- lauroyl-CoA + NADP+ ⇌ (2E)-dodecenoyl-CoA + H+ + NADPH in the mitochondria. Trans-Dodec-2-Enoyl Coenzyme A Reductase (EC 1.3.1.38), encoded by ENSCCRG00000018124 or ENSCCRG00000024675. PMID 12654921.
- lauroyl-CoA + ubiquinone → (2E)-dodecenoyl-CoA + ubiquinol in the mitochondria. Acyl-CoA Oxidase (EC 1.3.3.6), encoded by acox1 or ENSCCRG00000043466. PMID 17603022, 1774065, 3597357, 6240978, 7876265.
- CoA + FAD + H2O + lauroyl-CoA + NAD+ → acetyl-CoA + decanoyl-CoA + FADH2 + H+ + NADH in the mitochondria. Fatty Acid Beta Oxidation (C12->C10), Mitochondrial, encoded by ENSCCRG00000008953. PMID 20195903, 20490924.
- decanoyl-CoA + NADP+ ⇌ (2E)-decenoyl-CoA + H+ + NADPH in the mitochondria. Trans-Dec-2-Enoyl Coenzyme A Reductase (EC 1.3.1.38), encoded by ENSCCRG00000018124 or ENSCCRG00000024675. PMID 12654921.
- (2E)-decenoyl-CoA + CoA + H2O + NAD+ → acetyl-CoA + H+ + NADH + octanoyl-CoA in the mitochondria. Fatty Acid Beta Oxidation (C10:1->C8), Mitochondrial, encoded by ENSCCRG00000008953. PMID 20195903, 20490924.
- NADP+ + octanoyl-CoA ⇌ (2E)-octenoyl-CoA + H+ + NADPH in the mitochondria. Trans-Oct-2-Enoyl Coenzyme A Reductase (EC 1.3.1.38), encoded by ENSCCRG00000018124 or ENSCCRG00000024675. PMID 12654921.
- octanoyl-CoA + ubiquinone → (2E)-octenoyl-CoA + ubiquinol in the mitochondria. Acyl-CoA Oxidase (EC 1.3.3.6), encoded by acox1 or ENSCCRG00000043466. PMID 17603022, 1774065, 3597357, 6240978, 7876265.
- CoA + FAD + H2O + NAD+ + octanoyl-CoA → acetyl-CoA + FADH2 + H+ + hexanoyl-CoA + NADH in the mitochondria. Fatty Acid Beta Oxidation (C8->C6), Mitochondrial, encoded by ENSCCRG00000008953. PMID 20195903, 20490924.
- decanoyl-CoA + ubiquinone → (2E)-decenoyl-CoA + ubiquinol in the mitochondria. Acyl-CoA Oxidase (EC 1.3.3.6), encoded by acox1 or ENSCCRG00000043466. PMID 17603022, 1774065, 3597357, 6240978, 7876265.
- CoA + decanoyl-CoA + FAD + H2O + NAD+ → acetyl-CoA + FADH2 + H+ + NADH + octanoyl-CoA in the mitochondria. Fatty Acid Beta Oxidation (C10->C8), Mitochondrial, encoded by ENSCCRG00000008953. PMID 20195903, 20490924.
- FAD + H2O + myristoyl-CoA → (S)-3-hydroxytetradecanoyl-CoA + FADH2 in the mitochondria. Fatty Acid Beta Oxidation (C14->C14Oh), Mitochondrial, encoded by (ENSCCRG00000010839 or ENSCCRG00000018116) and ENSCCRG00000000716. PMID 11427448.
- (S)-3-hydroxytetradecanoyl-CoA [mitochondria] ⇌ (S)-3-hydroxytetradecanoyl-CoA [cytosol]. Transport of (S)-3-Hydroxytetradecanoyl Coenzyme A from Mitochondria into the Cytosol, encoded by ENSCCRG00000024059 or ENSCCRG00000052059. PMID 20511713, 11859412, 16908521, 8001684.
- FAD + H2O + palmitoyl-CoA → FADH2 + 3-Hydroxyhexadecanoyl Coenzyme A in the mitochondria. Fatty Acid Beta Oxidation (C16->C16Oh), Mitochondrial, encoded by (ENSCCRG00000010839 or ENSCCRG00000018116) and ENSCCRG00000000716. PMID 9510849.
- 3-Hydroxyhexadecanoyl Coenzyme A [mitochondria] ⇌ 3-Hydroxyhexadecanoyl Coenzyme A [cytosol]. Transport of 3-Hydroxyhexadecanoylcoa from Mitochondria into the Cytosol, encoded by ENSCCRG00000024059 or ENSCCRG00000052059. PMID 20511713, 11859412, 16908521, 8001684.
- H+ + NADPH + O2 + palmitate → H2O + NADP+ + 16-hydroxyhexadecanoic acid in the endoplasmic reticulum. Fatty Acid Omega Oxidation (C16->W-Ohc16), Endoplasmatic Reticulum, encoded by ENSCCRG00000005720 or ENSCCRG00000008232 or ENSCCRG00000009224 or ENSCCRG00000040209 or ENSCCRG00000041525 or ENSCCRG00000042490 or ENSCCRG00000043543 or ENSCCRG00000043643. PMID 4703570, 9827430, 15060085.
- 16-hydroxyhexadecanoic acid [endoplasmic reticulum] ⇌ 16-hydroxyhexadecanoic acid [cytosol]. Transport of W-Hydroxypalmitic Acid by Diffusion, no gene assigned. PMID 10331655, 11478366.
- CoA + FAD + H2O + heptadecanoyl-CoA + NAD+ → acetyl-CoA + FADH2 + H+ + NADH + pentadecanoyl-CoA in the mitochondria. Fatty Acid Beta Oxidation (C17->C15), Mitochondrial, encoded by (ENSCCRG00000010839 or ENSCCRG00000018116) and (ENSCCRG00000010774 or ENSCCRG00000010860) and ENSCCRG00000000716.
- CoA + FAD + H2O + NAD+ + pentadecanoyl-CoA → acetyl-CoA + FADH2 + H+ + NADH + Tridecanoyl Coenzyme A in the mitochondria. Fatty Acid Beta Oxidation (C15->C13), Mitochondrial, encoded by (ENSCCRG00000010839 or ENSCCRG00000018116) and (ENSCCRG00000010774 or ENSCCRG00000010860) and ENSCCRG00000000716.
- CoA + FAD + H2O + NAD+ + Tridecanoyl Coenzyme A → acetyl-CoA + FADH2 + H+ + NADH + Undecanoyl Coenzyme A in the mitochondria. Fatty Acid Beta Oxidation (C13->C11), Mitochondrial, encoded by (ENSCCRG00000010839 or ENSCCRG00000018116) and (ENSCCRG00000010774 or ENSCCRG00000010860) and ENSCCRG00000000716.
- CoA + FAD + H2O + NAD+ + Undecanoyl Coenzyme A → acetyl-CoA + FADH2 + H+ + NADH + Nonanoyl Coenzyme A in the mitochondria. Fatty Acid Beta Oxidation (C11->C9), Mitochondrial, encoded by ENSCCRG00000008953.
- CoA + FAD + H2O + NAD+ + Nonanoyl Coenzyme A → acetyl-CoA + FADH2 + H+ + NADH + Heptanoyl Coenzyme A in the mitochondria. Fatty Acid Beta Oxidation (C9->C7), Mitochondrial, encoded by ENSCCRG00000008953.
- CoA + FAD + H2O + NAD+ + Heptanoyl Coenzyme A → acetyl-CoA + FADH2 + H+ + NADH + Pentanoyl Coenzyme A in the mitochondria. Fatty Acid Beta Oxidation (C7->C5), Mitochondrial, encoded by ENSCCRG00000008953.
- CoA + FAD + H2O + NAD+ + Pentanoyl Coenzyme A → acetyl-CoA + FADH2 + H+ + NADH + propanoyl-CoA in the mitochondria. Fatty Acid Beta Oxidation (C5->C3), Mitochondrial, encoded by ENSCCRG00000008953.
- CoA + FAD + gamma-linolenoyl-CoA + H2O + NAD+ → acetyl-CoA + FADH2 + H+ + NADH + 4,7,10-Hexadecatrienoyl Coenzyme A in the mitochondria. Fatty Acid Beta Oxidation (C18:3->C16:3), Mitochondrial, encoded by (ENSCCRG00000010839 or ENSCCRG00000018116) and (ENSCCRG00000010774 or ENSCCRG00000010860) and ENSCCRG00000000716. PMID 20195903, 20490924.
- FAD + 4,7,10-Hexadecatrienoyl Coenzyme A → FADH2 + 2,4,7,10-Hexadecatetraenoyl Coenzyme A in the mitochondria. Fatty Acid Beta Oxidation (C16:3->C16:4), Mitochondrial, encoded by ENSCCRG00000000716.
- (6Z,9Z,12Z,15Z)-octadecatetraenoyl-CoA + CoA + FAD + H2O + NAD+ → acetyl-CoA + FADH2 + H+ + NADH + 4,7,10,13-Hexadecatetraenoyl Coenzyme A in the mitochondria. Fatty Acid Beta Oxidation (C18:4->C16:4), Mitochondrial, encoded by (ENSCCRG00000010839 or ENSCCRG00000018116) and (ENSCCRG00000010774 or ENSCCRG00000010860) and ENSCCRG00000000716. PMID 20195903, 20490924.
- FAD + 4,7,10,13-Hexadecatetraenoyl Coenzyme A → FADH2 + 2,4,7,10,13-Hexadecapentaenoyl Coenzyme A in the mitochondria. Fatty Acid Beta Oxidation (C16:4->C16:5), Mitochondrial, encoded by ENSCCRG00000000716.
- FAD + H2O + stearoyl-CoA → FADH2 + (S)-3-Hydroxyoctadecanoyl Coenzyme A in the mitochondria. Fatty Acid Beta Oxidation (C18->C18Oh), Mitochondrial, encoded by (ENSCCRG00000010839 or ENSCCRG00000018116) and ENSCCRG00000000716. PMID 11751554.
- (S)-3-Hydroxyoctadecanoyl Coenzyme A [mitochondria] ⇌ (S)-3-Hydroxyoctadecanoyl Coenzyme A [cytosol]. Transport of (S)-3-Hydroxyoctadecanoyl Coenzyme A from Mitochondria into the Cytosol, encoded by ENSCCRG00000024059 or ENSCCRG00000052059. PMID 20511713, 11859412, 16908521, 8001684.
- (4Z,7Z,10Z,13Z,16Z)-docosapentaenoyl-CoA + FAD → FADH2 + 2,4,7,10,13,16-Docosahexenoyl Coenzyme A in the mitochondria. Fatty Acid Beta Oxidation (C22:5->C22:6), Mitochondrial, encoded by ENSCCRG00000000716.
- 3,7,10,13,16-Docosapentenoyl Coenzyme A → 2,7,10,13,16-Docosapentenoyl Coenzyme A in the mitochondria. Isomerization (C22:5), Mitochondrial, encoded by ENSCCRG00000004975.
- CoA + H2O + NAD+ + 2,7,10,13,16-Docosapentenoyl Coenzyme A → acetyl-CoA + H+ + NADH + 5,8,11,14-Eicosatetraenoyl Coenzyme A in the mitochondria. Fatty Acid Beta Oxidation (C22:5->C20:4), Mitochondrial, encoded by (ENSCCRG00000010839 or ENSCCRG00000018116) and (ENSCCRG00000010774 or ENSCCRG00000010860). PMID 20195903, 20490924.
- CoA + FAD + H2O + NAD+ + 5,8,11,14-Eicosatetraenoyl Coenzyme A → acetyl-CoA + FADH2 + H+ + NADH + 3,6,9,12-Octadecatetraenoyl Coenzyme A in the mitochondria. Fatty Acid Beta Oxidation (C20:4->C18:4), Mitochondrial, encoded by (ENSCCRG00000010839 or ENSCCRG00000018116) and (ENSCCRG00000010774 or ENSCCRG00000010860) and ENSCCRG00000000716. PMID 20195903, 20490924.
- 3,6,9,12-Octadecatetraenoyl Coenzyme A → 2,6,9,12-Octadecatetraenoyl Coenzyme A in the mitochondria. Isomerization of (C18:4), Mitochondrial, encoded by ENSCCRG00000004975.
- CoA + H2O + NAD+ + 2,6,9,12-Octadecatetraenoyl Coenzyme A → acetyl-CoA + H+ + NADH + 4,7,10-Hexadecatrienoyl Coenzyme A in the mitochondria. Fatty Acid Beta Oxidation (C18:4->C16:3), Mitochondrial, encoded by (ENSCCRG00000010839 or ENSCCRG00000018116) and (ENSCCRG00000010774 or ENSCCRG00000010860). PMID 20195903, 20490924.
- (4Z,7Z,10Z,13Z,16Z,19Z)-docosahexaenoyl-CoA + FAD → FADH2 + 2,4,7,10,13,16,19-Docosaheptenoyl Coenzyme A in the mitochondria. Fatty Acid Beta Oxidation (C22:6->C22:7), Mitochondrial, encoded by ENSCCRG00000000716.
- 3,7,10,13,16,19-Docosahexenoyl Coenzyme A → 2,7,10,13,16,19-Docosahexenoyl Coenzyme A in the mitochondria. Isomerization (C22:6), Mitochondrial, encoded by ENSCCRG00000004975.
- CoA + H2O + NAD+ + 2,7,10,13,16,19-Docosahexenoyl Coenzyme A → acetyl-CoA + H+ + NADH + 5,8,11,14,17-Eicosapentenoyl Coenzyme A in the mitochondria. Fatty Acid Beta Oxidation (C22:6->C20:5), Mitochondrial, encoded by (ENSCCRG00000010839 or ENSCCRG00000018116) and (ENSCCRG00000010774 or ENSCCRG00000010860) and ENSCCRG00000000716. PMID 20195903, 20490924.
- CoA + FAD + H2O + NAD+ + 5,8,11,14,17-Eicosapentenoyl Coenzyme A → acetyl-CoA + FADH2 + H+ + NADH + 3,6,9,12,15-Octadecapentenoyl Coenzyme A in the mitochondria. Fatty Acid Beta Oxidation (C20:5->C18:5), Mitochondrial, encoded by (ENSCCRG00000010839 or ENSCCRG00000018116) and (ENSCCRG00000010774 or ENSCCRG00000010860) and ENSCCRG00000000716. PMID 20195903, 20490924.
- 3,6,9,12,15-Octadecapentenoyl Coenzyme A → 2,6,9,12,15-Octadecapentenoyl Coenzyme A in the mitochondria. Isomerization (C18:5), Mitochondrial, encoded by ENSCCRG00000004975.
- CoA + H2O + NAD+ + 2,6,9,12,15-Octadecapentenoyl Coenzyme A → acetyl-CoA + H+ + NADH + 4,7,10,13-Hexadecatetraenoyl Coenzyme A in the mitochondria. Fatty Acid Beta Oxidation (C18:5->C16:4), Mitochondrial, encoded by (ENSCCRG00000010839 or ENSCCRG00000018116) and (ENSCCRG00000010774 or ENSCCRG00000010860) and ENSCCRG00000000716. PMID 20195903, 20490924.
- H2O + 5,8,11,14,17-Eicosapentenoyl Coenzyme A → CoA + H+ + 5,8,11,14,17-Eicosapentenoic Acid in the mitochondria. Hydrolysis of 5, 8, 11, 14, 17-Eicosapentenoylcoa to 5, 8, 11, 14, 17-Eicosapentenoic Acid (EC 3.1.2.2), encoded by ENSCCRG00000000203 or ENSCCRG00000000265 or ENSCCRG00000024829 or ENSCCRG00000030318 or ENSCCRG00000040945 or ENSCCRG00000046875 or ENSCCRG00000049486. PMID 11755680.
- (15Z)-tetracosenoyl-CoA + CoA + H2O + NAD+ + O2 → acetyl-CoA + H+ + H2O2 + NADH + 13-Docosenoyl Coenzyme A in the peroxisome. Fatty Acid Beta Oxidation (C24:1->C22:1), Peroxisomal, encoded by (acox1 or ENSCCRG00000043466) and ENSCCRG00000044344. PMID 20626744.
- CoA + H2O + NAD+ + O2 + 13-Docosenoyl Coenzyme A → acetyl-CoA + H+ + H2O2 + NADH + 11-Eicosenoyl Coenzyme A in the peroxisome. Fatty Acid Beta Oxidation (C22:1->C20:1), Peroxisomal, encoded by (acox1 or ENSCCRG00000043466) and ENSCCRG00000044344. PMID 20626744.
- CoA + H2O + NAD+ + O2 + 11-Eicosenoyl Coenzyme A → acetyl-CoA + H+ + H2O2 + NADH + 9-Octadecenoyl Coenzyme A in the peroxisome. Fatty Acid Beta Xoidation (C20:1->C18:1), Peroxisomal, encoded by (acox1 or ENSCCRG00000043466) and ENSCCRG00000044344. PMID 20626744, 3821403.
- CoA + H2O + NAD+ + O2 + 9-Octadecenoyl Coenzyme A → acetyl-CoA + H+ + H2O2 + NADH + 7-Hexadecenoyl Coenzyme A in the peroxisome. Fatty Acid Beta Xoidation (C18:1->C16:1), Peroxisomal, encoded by (acox1 or ENSCCRG00000043466) and ENSCCRG00000044344. PMID 10709653, 11296696, 11330072, 16766224, 3821403.
- CoA + H2O + NAD+ + O2 + 7-Hexadecenoyl Coenzyme A → acetyl-CoA + H+ + H2O2 + NADH + 5-Tetradecenoyl Coenzyme A in the peroxisome. Fatty Acid Beta Xoidation (C16:1->C14:1), Peroxisomal, encoded by (acox1 or ENSCCRG00000043466) and ENSCCRG00000044344. PMID 10709653, 11296696, 11330072, 16766224.
- CoA + H2O + NAD+ + O2 + 5-Tetradecenoyl Coenzyme A → (3Z)-dodecenoyl-CoA + acetyl-CoA + H+ + H2O2 + NADH in the peroxisome. Fatty Acid Beta Xoidation (C14:1->C12:1), Peroxisomal, encoded by (acox1 or ENSCCRG00000043466) and ENSCCRG00000044344. PMID 10709653, 11296696, 11330072, 16766224.
- 3-methylcrotonyl-CoA + H2O → 3-Hydroxyisovaleryl Coenzyme A in the mitochondria. Fatty Acid Beta Oxidation (C5->C5Oh), Mitochondrial, no gene assigned.
- 3-Hydroxyisovaleryl Coenzyme A [mitochondria] ⇌ 3-Hydroxyisovaleryl Coenzyme A [cytosol]. Transport of 3-Hydroxyisovalerylcoa from Mitochondria into the Cytosol, encoded by ENSCCRG00000024059 or ENSCCRG00000052059. PMID 20511713, 11859412, 16908521, 8001684.
- CoA + FAD + H2O + NAD+ + 4,8-Dimethylnonanoyl Coenzyme A → acetyl-CoA + FADH2 + H+ + NADH + 2,6-Dimethyl Heptanoyl Coenzyme A in the mitochondria. Fatty Acid Beta Oxidation (C9Br->C7Br), Mitochondrial, no gene assigned. PMID 9469587, 9714723, 11591435.
- (6Z,9Z)-octadecadienoyl-CoA + CoA + FAD + H2O + NAD+ → acetyl-CoA + FADH2 + H+ + NADH + Trans7,10-Hexadecadienoyl Coenzyme A in the mitochondria. Fatty Acid Beta Oxidation Trans (C18:2->C16:2), Mitochondrial, encoded by (ENSCCRG00000010839 or ENSCCRG00000018116) and (ENSCCRG00000010774 or ENSCCRG00000010860) and ENSCCRG00000000716. PMID 20195903, 20490924.
- FAD + H2O + Trans7,10-Hexadecadienoyl Coenzyme A → FADH2 + 3-Hydroxy Trans7,10-Hexadecadienoyl Coenzyme A in the mitochondria. Fatty Acid Beta Oxidation (C16:2->C16:2Oh), Mitochondrial, encoded by (ENSCCRG00000010839 or ENSCCRG00000018116) and ENSCCRG00000000716. PMID 21281499.
- 3-Hydroxy Trans7,10-Hexadecadienoyl Coenzyme A [mitochondria] ⇌ 3-Hydroxy Trans7,10-Hexadecadienoyl Coenzyme A [cytosol]. Transport of 3-Hydroxy Trans7, 10-Hexadecadienoylcoa from Mitochondria into Cytosol, encoded by ENSCCRG00000024059 or ENSCCRG00000052059. PMID 20511713, 11859412, 16908521, 8001684.
- CoA + FAD + H2O + NAD+ + Trans7,10-Hexadecadienoyl Coenzyme A → acetyl-CoA + FADH2 + H+ + NADH + Trans5,8Tetradecadienoyl Coenzyme A in the mitochondria. Fatty Acid Beta Oxidation Trans (C16:2->C14:2), Mitochondrial, encoded by (ENSCCRG00000010839 or ENSCCRG00000018116) and (ENSCCRG00000010774 or ENSCCRG00000010860) and ENSCCRG00000000716. PMID 20195903, 20490924.
- FAD + H2O + Trans5,8Tetradecadienoyl Coenzyme A → FADH2 + 3-Hydroxy Trans5,8Tetradecadienoyl Coenzyme A in the mitochondria. Fatty Acid Beta Oxidation (C14:2->C14:2Oh), Mitochondrial, encoded by (ENSCCRG00000010839 or ENSCCRG00000018116) and ENSCCRG00000000716. PMID 21281499.
- 3-Hydroxy Trans5,8Tetradecadienoyl Coenzyme A [mitochondria] ⇌ 3-Hydroxy Trans5,8Tetradecadienoyl Coenzyme A [cytosol]. Transport of 3-Hydroxytetradeca Dienoyl Coenzyme A from Mitochondria into Cytosol, encoded by ENSCCRG00000024059 or ENSCCRG00000052059. PMID 20511713, 11859412, 16908521, 8001684.
- CoA + FAD + H2O + NAD+ + Trans5,8Tetradecadienoyl Coenzyme A → acetyl-CoA + FADH2 + H+ + NADH + Trans3,6Dodecadienoyl Coenzyme A in the mitochondria. Fatty Acid Beta Oxidation Trans (C14:2->C12:2), Mitochondrial, encoded by (ENSCCRG00000010839 or ENSCCRG00000018116) and (ENSCCRG00000010774 or ENSCCRG00000010860) and ENSCCRG00000000716. PMID 20195903, 20490924.
- Trans3,6Dodecadienoyl Coenzyme A → Trans2,6Dodecadienoyl Coenzyme A in the mitochondria. Isomerization Trans (C12:2), Mitochondrial, encoded by ENSCCRG00000004975.
- CoA + H2O + NAD+ + Trans2,6Dodecadienoyl Coenzyme A → acetyl-CoA + H+ + NADH + Trans4Decenoyl Coenzyme A in the mitochondria. Fatty Acid Beta Oxidation Trans (C12:2->C10:1), Mitochondrial, encoded by ENSCCRG00000008953. PMID 20195903, 20490924.
- H2O + Trans7,10-Hexadecadienoyl Coenzyme A → CoA + H+ + 7Z,10Z-Hexadecadienoic Acid in the mitochondria. Hydrolysis of Trans7, 10-Hexadecadienoylcoa to 7Z, 10Z-Hexadecadienoic Acid (EC 3.1.2.2), encoded by ENSCCRG00000000203 or ENSCCRG00000000265 or ENSCCRG00000024829 or ENSCCRG00000030318 or ENSCCRG00000040945 or ENSCCRG00000046875 or ENSCCRG00000049486. PMID 11755680.
- glutaryl-CoA [mitochondria] ⇌ glutaryl-CoA [cytosol]. Transport of Glutaryl Coenzyme A from Mitochondria into Cytosol, encoded by ENSCCRG00000024059 or ENSCCRG00000052059. PMID 20511713, 11859412, 16908521, 8001684.
- (S)-hydroxydecanoyl-CoA [mitochondria] ⇌ (S)-hydroxydecanoyl-CoA [cytosol]. Transport of (S)-3-Hydroxydecanoyl Coenzyme A from Mitochondria into the Cytosol, encoded by ENSCCRG00000024059 or ENSCCRG00000052059. PMID 20511713, 11859412, 16908521, 8001684.
- (S)-3-hydroxydodecanoyl-CoA [mitochondria] ⇌ (S)-3-hydroxydodecanoyl-CoA [cytosol]. Transport of (S)-3-Hydroxydodecanoyl Coenzyme A from Mitochondria into the Cytosol, encoded by ENSCCRG00000024059 or ENSCCRG00000052059. PMID 20511713, 11859412, 16908521, 8001684.
- Hexadecanediocacid [cytosol] ⇌ Hexadecanediocacid [endoplasmic reticulum]. Transport of Hexadecanedioc Acid by Diffusion, no gene assigned. PMID 10331655, 11478366.
- ATP + CoA + Hexadecanediocacid → AMP + PPi + Hexadecanedioyl Coenzyme A in the endoplasmic reticulum. Fatty Acid Activation (C16Dc), Endoplasmatic Reticulum, encoded by ENSCCRG00000004131 or ENSCCRG00000015408. PMID 15060085.
- Hexadecanedioyl Coenzyme A [endoplasmic reticulum] ⇌ Hexadecanedioyl Coenzyme A [cytosol]. Transport of Hexadecanedioyl Coa, encoded by ENSCCRG00000024059 or ENSCCRG00000052059. PMID 20511713, 11859412, 16908521, 8001684.
- Hexadecanedioyl Coenzyme A [endoplasmic reticulum] → Hexadecanedioyl Coenzyme A [peroxisome]. Transport of Hexadecanedioyl Coa, encoded by ENSCCRG00000024059 or ENSCCRG00000052059. PMID 20511713, 11859412, 16908521, 8001684.
- CoA + H2O + NAD+ + O2 + Hexadecanedioyl Coenzyme A → acetyl-CoA + H+ + H2O2 + NADH + Tetradecanedioyl Coenzyme A in the peroxisome. Fatty Acid Beta Oxidation (C16Dc->C14Dc), Peroxisomal, encoded by (acox1 or ENSCCRG00000043466) and ENSCCRG00000044344. PMID 15060085, 9827430.
- CoA + H2O + NAD+ + O2 + Tetradecanedioyl Coenzyme A → acetyl-CoA + H+ + H2O2 + NADH + Dodecanedioyl Coenzyme A in the peroxisome. Fatty Acid Beta Oxidation (C14Dc->C12Dc), Peroxisomal, encoded by (acox1 or ENSCCRG00000043466) and ENSCCRG00000044344. PMID 15060085, 9827430, 12651823.
- H2O + Dodecanedioyl Coenzyme A → CoA + H+ + Dodecanedioic Acid in the peroxisome. Thioesterification of Dodecanedioyl Coenzyme A for Release into Cytosol, encoded by ENSCCRG00000030318. PMID 15007068, 18538142.
- Dodecanedioic Acid [peroxisome] ⇌ Dodecanedioic Acid [cytosol]. Transport of Dodecanedioic Acid by Diffusion, no gene assigned.
- ATP + CoA + Dodecanedioic Acid → AMP + PPi + Dodecanedioyl Coenzyme A in the cytosol. Activation of Dodecanedioic Acid, no gene assigned.
- CoA + H2O + NAD+ + O2 + Dodecanedioyl Coenzyme A → acetyl-CoA + H+ + H2O2 + NADH + Sebacoyl Coenzyme A in the peroxisome. Fatty Acid Beta Oxidation (C12Dc->C10Dc), Peroxisomal, encoded by (acox1 or ENSCCRG00000043466) and ENSCCRG00000044344. PMID 15060085, 9827430.
- CoA + H2O + NAD+ + O2 + Sebacoyl Coenzyme A → acetyl-CoA + H+ + H2O2 + NADH + Suberyl Coenzyme A in the peroxisome. Fatty Acid Beta Oxidation (C10Dc->C8Dc), encoded by (acox1 or ENSCCRG00000043466) and ENSCCRG00000044344. PMID 15060085, 9827430.
- CoA + H2O + NAD+ + O2 + Suberyl Coenzyme A → acetyl-CoA + H+ + H2O2 + NADH + Adipoyl Coenzyme A in the peroxisome. Fatty Acid Beta Oxidation (C8Dc->C6Dc), Peroxisomal, encoded by (acox1 or ENSCCRG00000043466) and ENSCCRG00000044344. PMID 15060085, 9827430.
- L-carnitine + Adipoyl Coenzyme A ⇌ CoA + Adipoyl Carnitine in the peroxisome. Production of Adipoyl Carnitine, encoded by ENSCCRG00000029692 or ENSCCRG00000030944. PMID 15060085, 20560540.
- H2O + Adipoyl Coenzyme A → CoA + H+ + Adipic Acid in the peroxisome. Thioesterification of Adipoyl Coenzyme A for Release into Cytosol, encoded by ENSCCRG00000030318. PMID 15007068, 18538142.
- Adipic Acid [peroxisome] ⇌ Adipic Acid [cytosol]. Transport into Cytosol (Diffusion), no gene assigned.
- ATP + CoA + Adipic Acid → AMP + PPi + Adipoyl Coenzyme A in the cytosol. Activation of Adipic Acid for Formation of Adipoyl Carnitine, no gene assigned.
- CoA + H2O + NAD+ + O2 + Adipoyl Coenzyme A → acetyl-CoA + H+ + H2O2 + NADH + succinyl-CoA in the peroxisome. Fatty Acid Beta Oxidation (C6Dc->C4Dc), Peroxisomal, encoded by (acox1 or ENSCCRG00000043466) and ENSCCRG00000044344. PMID 15060085, 9827430.
- L-carnitine + succinyl-CoA ⇌ CoA + Succinyl Carnitine in the peroxisome. Production of Succinyl Carnitine, encoded by ENSCCRG00000029692 or ENSCCRG00000030944. PMID 15060085, 20560540.
- H2O + succinyl-CoA → CoA + H+ + succinate in the peroxisome. Thioesterification of Succinyl Coenzyme A for Release into Cytosol (EC 3.1.2.3), encoded by ENSCCRG00000024829 or ENSCCRG00000030318 or ENSCCRG00000046875. PMID 15007068, 18538142.
- H2O + O2 + Adipoyl Coenzyme A → H2O2 + 3-Hydroxy-Adipoyl Coenzyme A in the peroxisome. Formation of 3-Hydroxy-Adipoyl Coa (EC 1.3.3.6, 4.2.1.17), encoded by ((acox1 or ENSCCRG00000043466) and (ENSCCRG00000003219 or ENSCCRG00000018563)) or acox1 or ENSCCRG00000043466. PMID 2739576.
- H2O + 3-Hydroxy-Adipoyl Coenzyme A → CoA + H+ + 3-Hydroxy-Adipate in the peroxisome. Formation of 3-Hydroxy-Adipate, no gene assigned. PMID 2739576.
- H2O + Suberyl Coenzyme A → CoA + H+ + Suberic Acid in the peroxisome. Thioesterification of Suberyl Coenzyme A for Release into Cytosol, encoded by ENSCCRG00000030318. PMID 15007068, 18538142.
- Suberic Acid [peroxisome] ⇌ Suberic Acid [cytosol]. Transport of Suberic Acid into Cytosol (Diffusion), no gene assigned.
- ATP + CoA + Suberic Acid → AMP + PPi + Suberyl Coenzyme A in the cytosol. Activation of Suberic Acid for Formation of Suberyl Carnitine, no gene assigned.
- L-carnitine + Suberyl Coenzyme A ⇌ CoA + Suberyl Carnitine in the peroxisome. Production of Suberyl Carnitine, encoded by ENSCCRG00000029692 or ENSCCRG00000030944. PMID 15060085, 20560540.
- H2O + O2 + Suberyl Coenzyme A → H2O2 + 3-Hydoxy-Suberyl Coenzyme A in the peroxisome. Formation of 3-Hydoxy-Suberyl Coa (EC 1.3.3.6, 4.2.1.17), encoded by ((acox1 or ENSCCRG00000043466) and (ENSCCRG00000003219 or ENSCCRG00000018563)) or acox1 or ENSCCRG00000043466.
- H2O + 3-Hydoxy-Suberyl Coenzyme A → CoA + H+ + 3-Hydoxy-Suberic Acid in the peroxisome. Formation of 3-Hydoxy-Suberic Acid, no gene assigned.
- L-carnitine + Sebacoyl Coenzyme A ⇌ CoA + Sebacoyl Carnitine in the peroxisome. Production of Sebacoyl Carnitine, encoded by ENSCCRG00000029692 or ENSCCRG00000030944. PMID 15060085, 20560540.
- H2O + Sebacoyl Coenzyme A → CoA + H+ + Sebacicacid in the peroxisome. Thioesterification of Sebacoylcoa for Release into Cytosol, encoded by ENSCCRG00000030318. PMID 15007068, 18538142.
- Sebacicacid [peroxisome] ⇌ Sebacicacid [cytosol]. Transport of Sebacic Acid into Cytosol (Diffusion), no gene assigned.
- ATP + CoA + Sebacicacid → AMP + PPi + Sebacoyl Coenzyme A in the cytosol. Activation of Sebacic Acidd, no gene assigned.
- H2O + O2 + Sebacoyl Coenzyme A → H2O2 + 3-Hydroxy-Sebacoyl Coenzyme A in the peroxisome. Formation of 3-Hydroxy-Sebacoyl Coa (EC 1.3.3.6, 4.2.1.17), encoded by ((acox1 or ENSCCRG00000043466) and (ENSCCRG00000003219 or ENSCCRG00000018563)) or acox1 or ENSCCRG00000043466. PMID 8295400, 14708889, 1444166.
- H2O + 3-Hydroxy-Sebacoyl Coenzyme A → CoA + H+ + 3-Hydroxy-Sebacic Acid in the peroxisome. Formation of 3-Hydroxy-Sebacic Acid, no gene assigned. PMID 8295400, 14708889, 1444166.
- L-carnitine + Dodecanedioyl Coenzyme A ⇌ CoA + Dodecanedioyl Carnitine in the peroxisome. Production of Dodecanedioyl Carnitine, encoded by ENSCCRG00000029692 or ENSCCRG00000030944. PMID 15060085, 20560540.
- isovaleryl-CoA [mitochondria] → isovaleryl-CoA [cytosol]. Transport of Isovaleryl Coenzyme A from Mitochondria into Cytosol, encoded by ENSCCRG00000024059 or ENSCCRG00000052059. PMID 20511713, 11859412, 16908521, 8001684.
- ATP [cytosol] + cis-vaccenic acid [extracellular] + CoA [cytosol] → AMP [cytosol] + PPi [cytosol] + 11-Octadecenoyl Coenzyme A [cytosol]. Uptake of Vaccenic Acid, encoded by ENSCCRG00000003378 or ENSCCRG00000006691 or ENSCCRG00000021337 or ENSCCRG00000021350 or ENSCCRG00000028723 or ENSCCRG00000031854 or ENSCCRG00000035008 or ENSCCRG00000038462 or ENSCCRG00000046591 or ENSCCRG00000046649. PMID 16868315, 17901542, 17495600.
- ATP + CoA + succinate → AMP + PPi + succinyl-CoA in the cytosol. Activation of Succinate, no gene assigned.
- tetradecenoylcarnitine(5) [cytosol] → tetradecenoylcarnitine(5) [extracellular]. Transport of Myristoyl Carnitine into Extra Cellular Space, no gene assigned.
- (11Z,14Z)-eicosadienoyl-CoA + H2O → CoA + H+ + Cis,Cis-11,14-Eicosadienoic Acid in the cytosol. Acylcoa Hydrolase, Cis, Cis-11, 14-Eicosadienoyl Coenzyme A (EC 3.1.2.2), no gene assigned.
- H2O + hexanoyl-CoA ⇌ CoA + H+ + Hexanoate (N-C6:0) in the cytosol. Acylcoa Hydrolase, Cytosolic (EC 3.1.2.2), no gene assigned.
- H2O + Tetradecadienoyl Coenzyme A → CoA + H+ + Cia-5,8, Tetradecadienoic Acid in the cytosol. Hydrolysis of Tetradecadienoyl Coenzyme A to Cis-5, 8-Tetradecadienoic Acid (EC 3.1.2.2), no gene assigned.
- H2O + Tetradecenoyl Coenzyme A (N-C14:1) → (9E)-tetradecenoic acid + CoA + H+ in the cytosol. Hydrolysis of Fatty Acyl Coenzyme A (14:1), encoded by ENSCCRG00000024829 or ENSCCRG00000046875.
- H2O + hexanoyl-CoA → CoA + H+ + hexanoic acid in the cytosol. Formation of Hexanoic Acid, no gene assigned. PMID 8371066.
- H+ + hexanoic acid + NADPH + O2 → H2O + NADP+ + 5-Hydroxyhexanoic Acid in the cytosol. Formation of 5-Hydroxy-Hexanoate, no gene assigned. PMID 8371066.
- H+ + NADPH + O2 + octanoic acid → H2O + NADP+ + 7-Hydroxy-Octanoate in the cytosol. Formation of 7-Hydroxy-Octanoate, no gene assigned. PMID 8799296, 2094705.
- butyryl-CoA + CO2 → H+ + Ethylmalonyl Coenzyme A in the cytosol. Formation of Ethylmalonyl Coa, no gene assigned. PMID 500826, 8283379, 22133302, 8725270.
- H2O + Ethylmalonyl Coenzyme A → CoA + H+ + Ethylmalonic Acid in the cytosol. Formation of Ethylmalonic Acid, no gene assigned. PMID 500826, 8283379, 22133302, 8725270.
- Ethylmalonyl Coenzyme A → Methyl-Succinyl Coenzyme A in the cytosol. Formation of Methyl-Succinyl Coa (EC 1.1.1.27), no gene assigned. PMID 8799296, 2094705.
- H2O + Methyl-Succinyl Coenzyme A → CoA + H+ + Methyl-Succinate in the cytosol. Formation of Methyl-Succinate, no gene assigned. PMID 8799296, 2094705.
- FAD + heptadecanoyl-CoA → FADH2 + Trans-Delta-2-Heptadecanoyl Coenzyme A in the mitochondria. Dehydrogenation of Heptadecanoyl Coa (EC 1.3.8.8), encoded by ENSCCRG00000005884.
- H2O + Trans-Delta-2-Heptadecanoyl Coenzyme A → CoA + H+ + Trans-Delta-2-Heptadecanoic Acid in the mitochondria. Hydrolysis of Heptadecenoyl Coa (EC 3.1.2.2), encoded by ENSCCRG00000000203 or ENSCCRG00000000265 or ENSCCRG00000024829 or ENSCCRG00000030318 or ENSCCRG00000040945 or ENSCCRG00000046875 or ENSCCRG00000049486. PMID 11755680.
- H2O + trans,cis,cis-2,11,14-eicosatrienoyl-CoA → CoA + H+ + Trans,Cis,Cis-2,11,14-Eicosatrienoic Acid in the cytosol. Hydrolysis of Trans, Cis, Cis-2, 11, 14-Eicosatrienoyl Coenzyme A to Trans, Cis, Cis-2, 11, 14-Eicosatrienoic Acid (EC 3.1.2.2), encoded by ENSCCRG00000000203 or ENSCCRG00000000265 or ENSCCRG00000024829 or ENSCCRG00000040945 or ENSCCRG00000046875 or ENSCCRG00000047600 or ENSCCRG00000047641 or ENSCCRG00000049486. PMID 11755680.
Boundary reactions, extracellular, both ways: Cis,Cis-11,14-Eicosadienoic Acid.